Biotin metabolism - Alistipes sp. dk3624
KEGG pathway ald00780
Organism: Alistipes sp. dk3624 (Prokaryotes > Bacteria > Bacteroidota > Alistipes)
The steps and any description are KEGG's general ones. This genome's genes are matched to them by orthology.
Class: Metabolism > Metabolism of cofactors and vitamins

## Biotin biosynthesis, pimeloyl-ACP/CoA => biotin (module M00123, complete in this genome)
(1) Pimeloyl-[acyl-carrier protein] => 8-Amino-7-oxononanoate. Pimeloyl-[acyl-carrier protein] + L-Alanine <=> 8-Amino-7-oxononanoate + Acyl-carrier protein + CO2 (R10124, EC 2.3.1.47). Catalysed by 8-amino-7-oxononanoate synthase: GFH31_00400.
(2) New starting compound: Pimeloyl-CoA => 8-Amino-7-oxononanoate. Pimeloyl-CoA + L-Alanine <=> 8-Amino-7-oxononanoate + CoA + CO2 (R03210, EC 2.3.1.47). Catalysed by 8-amino-7-oxononanoate synthase: GFH31_00400.
(3) 8-Amino-7-oxononanoate => 7,8-Diaminononanoate. S-Adenosyl-L-methionine + 8-Amino-7-oxononanoate <=> S-Adenosyl-4-methylthio-2-oxobutanoate + 7,8-Diaminononanoate (R03231, EC 2.6.1.62). Catalysed by adenosylmethionine---8-amino-7-oxononanoate aminotransferase: bioA (GFH31_05775).
(4) 7,8-Diaminononanoate => Dethiobiotin. ATP + 7,8-Diaminononanoate + CO2 <=> ADP + Orthophosphate + Dethiobiotin (R03182, EC 6.3.3.3). Catalysed by dethiobiotin synthetase: bioD (GFH31_11920).
(5) Dethiobiotin => Biotin. Dethiobiotin + Sulfur donor + 2 S-Adenosyl-L-methionine + 2 e- + 2 H+ <=> Biotin + 2 L-Methionine + 2 5'-Deoxyadenosine (R01078, EC 2.8.1.6). Catalysed by biotin synthase: bioB (GFH31_11925).

## Pimeloyl-ACP biosynthesis, BioC-BioH pathway, malonyl-ACP => pimeloyl-ACP (module M00572, partly present)
(1) Malonyl-[acyl-carrier protein] => Malonyl-[acp] methyl ester. S-Adenosyl-L-methionine + Malonyl-[acyl-carrier protein] <=> S-Adenosyl-L-homocysteine + Malonyl-[acp] methyl ester (R09543, EC 2.1.1.197). Catalysed by malonyl-CoA O-methyltransferase: bioC (GFH31_00410).
(2) Malonyl-[acp] methyl ester => 3-Ketoglutaryl-[acp] methyl ester. Malonyl-[acp] methyl ester + Malonyl-[acyl-carrier protein] <=> 3-Ketoglutaryl-[acp] methyl ester + CO2 + Acyl-carrier protein (R10115, EC 2.3.1.179). Catalysed by 3-oxoacyl-[acyl-carrier-protein] synthase II: fabF (GFH31_06610).
(3) 3-Ketoglutaryl-[acp] methyl ester => 3-Hydroxyglutaryl-[acp] methyl ester. 3-Ketoglutaryl-[acp] methyl ester + NADPH + H+ <=> 3-Hydroxyglutaryl-[acp] methyl ester + NADP+ (R10116, EC 1.1.1.100). Catalysed by 3-oxoacyl-[acyl-carrier protein] reductase: fabG (GFH31_11440).
(4) 3-Hydroxyglutaryl-[acp] methyl ester => Enoylglutaryl-[acp] methyl ester. Reaction R10117. No gene is listed for this step.
(5) Enoylglutaryl-[acp] methyl ester => Glutaryl-[acp] methyl ester. Enoylglutaryl-[acp] methyl ester + NADPH + H+ <=> Glutaryl-[acp] methyl ester + NADP+ (R10118, EC 1.3.1.10). Catalysed by enoyl-[acyl-carrier protein] reductase I: GFH31_10455.
(6) Glutaryl-[acp] methyl ester => 3-Ketopimeloyl-[acp] methyl ester. Glutaryl-[acp] methyl ester + Malonyl-[acyl-carrier protein] <=> 3-Ketopimeloyl-[acp] methyl ester + CO2 + Acyl-carrier protein (R10119, EC 2.3.1.179). Catalysed by 3-oxoacyl-[acyl-carrier-protein] synthase II: fabF.
(7) 3-Ketopimeloyl-[acp] methyl ester => 3-Hydroxypimeloyl-[acp] methyl ester. 3-Ketopimeloyl-[acp] methyl ester + NADPH + H+ <=> 3-Hydroxypimeloyl-[acp] methyl ester + NADP+ (R10120, EC 1.1.1.100). Catalysed by 3-oxoacyl-[acyl-carrier protein] reductase: fabG.
(8) 3-Hydroxypimeloyl-[acp] methyl ester => Enoylpimeloyl-[acp] methyl ester. Reaction R10121. No gene is listed for this step.
(9) Enoylpimeloyl-[acp] methyl ester => Pimeloyl-[acyl-carrier protein] methyl ester. Enoylpimeloyl-[acp] methyl ester + NADPH + H+ <=> Pimeloyl-[acyl-carrier protein] methyl ester + NADP+ (R10122, EC 1.3.1.10). Catalysed by enoyl-[acyl-carrier protein] reductase I: GFH31_10455.
(10) Pimeloyl-[acyl-carrier protein] methyl ester => Pimeloyl-[acyl-carrier protein]. Pimeloyl-[acyl-carrier protein] methyl ester + H2O <=> Pimeloyl-[acyl-carrier protein] + Methanol (R09725, EC 3.1.1.85). Catalysed by pimeloyl-[acyl-carrier protein] methyl ester esterase: GFH31_00405.

## Further reactions
- 8-Amino-7-(carboxyamino)nonanoate => Dethiobiotin. 8-Amino-7-(carboxyamino)nonanoate + ATP <=> Dethiobiotin + ADP + Orthophosphate (R12934, EC 6.3.3.3). Catalysed by dethiobiotin synthetase: bioD.
- Biotin => Biotinyl-5'-AMP. ATP + Biotin <=> Diphosphate + Biotinyl-5'-AMP (R01074, EC 6.3.4.15). Catalysed by BirA family transcriptional regulator, biotin operon repressor / biotin---[acetyl-CoA-carboxylase] ligase: GFH31_07925.
- Biotinyl-5'-AMP => Holo-[carboxylase]. Biotinyl-5'-AMP + Apo-[carboxylase] <=> AMP + Holo-[carboxylase] (R05145, EC 6.3.4.15). Catalysed by BirA family transcriptional regulator, biotin operon repressor / biotin---[acetyl-CoA-carboxylase] ligase: GFH31_07925.

## Modules complete in this genome
- Biotin biosynthesis, pimeloyl-ACP/CoA => biotin (M00123)
